L-serine biosynthesis in Snodgrassella alvi

Class: Amino-acid biosynthesis. Proteins placed by automatic annotation (unreviewed entries).

Sub-pathway: L-serine from 3-phospho-D-glycerate
Step 2 of 3: phosphoserine transaminase (EC 2.6.1.52). Genes: serC (BHC54_08565, A0A2N9X5X0)
  O-phospho-L-serine + 2-oxoglutarate = 3-phosphooxypyruvate + L-glutamate [RHEA:14329]
  4-(phosphooxy)-L-threonine + 2-oxoglutarate = (R)-3-hydroxy-2-oxo-4-phosphooxybutanoate + L-glutamate [RHEA:16573]
Step 3 of 3: phosphoserine phosphatase (EC 3.1.3.3). Genes: BHC54_06690 (A0A2N9X4Y3)
  O-phospho-L-serine + H2O = L-serine + phosphate [RHEA:21208]
  O-phospho-D-serine + H2O = D-serine + phosphate [RHEA:24873]
